Organism: Oryza nivara

Inferred computationally, by protein orthology, from the curated rice pathway; names of forms and residue numbers follow that pathway's proteins.

Steps in order:

1. Methionine adenosyltransferase
Reaction: L-Met + ATP + H2O => AdoMet + Pi + PPi
Takes place in: cytosol
Catalyst: S-adenosylmethionine synthetases, methionine adenosyltransferase activity (EC 2.5.1.6)
Where:
  L-Met = L-methionine zwitterion
  AdoMet = S-adenosyl-L-methionine zwitterion
  S-adenosylmethionine synthetases = any of ONIVA05G02340, ONIVA01G09020, ONIVA01G14490
Next: step 2

2. 1-aminocyclopropane-1-carboxylate synthase
Reaction: AdoMet => 5'-methylthioadenosine + 1-aminocyclopropane-1-carboxylate
Takes place in: cytosol
Catalyst: aminocyclopropane carboxylate synthetase, 1-aminocyclopropane-1-carboxylate synthase activity (EC 4.4.1.14)
Where:
  5'-methylthioadenosine = 5'-S-methyl-5'-thioadenosine
  1-aminocyclopropane-1-carboxylate = 1-aminocyclopropanecarboxylic acid
  aminocyclopropane carboxylate synthetase = any of ONIVA04G21260, ONIVA01G06880, ONIVA05G06890, ONIVA05G11920, ONIVA03G34250
Next: step 3
Leads on, in another pathway, to: Methylthioadenosine nucleosidase

3. 1-aminocyclopropane-1-carboxylate oxidase
Reaction: 1-aminocyclopropane-1-carboxylate + AscH- + O2 => CO2 + H2O + L-dehydro-ascorbate + ethylene + HCN
Takes place in: cytosol
Catalyst: ONIVA09G12860, 1-aminocyclopropane-1-carboxylate oxidase activity (EC 1.14.17.4)
Where:
  AscH- = L-ascorbate
  ethylene = ethene
  HCN = hydrogen cyanide

Members (9): ONIVA01G06880, ONIVA01G09020, ONIVA01G14490, ONIVA03G34250, ONIVA04G21260, ONIVA05G02340, ONIVA05G06890, ONIVA05G11920, ONIVA09G12860

Pathway: Ethylene biosynthesis from methionine
Plant Reactome R-ONI-1119334; GO: ethylene biosynthetic process (GO:0009693)

Part of: Ethylene biosynthesis and signaling